One subsystem of EMBL GEMs Oceanospirillum multiglobuliferum ATCC 33336, a genome-scale metabolic model of Oceanospirillum multiglobuliferum ATCC 33336: 11 reactions and 5 genes.
The model file names no subsystems; reactions are grouped by the subsystem or pathway that their identifiers have in BiGG, VMH, KEGG or MetaCyc, so a group may be only a fragment of its pathway.

- H2O + Two linked disacharide pentapeptide and tripeptide murein units (uncrosslinked, middle of chain) -> D-Alanine + Two linked disacharide tetrapeptide and tripeptide murein units (uncrosslinked, middle of chain) in the periplasm. Murein D,D-carboxypeptidase (murein5p3p) (periplasm) (EC 3.4.16.4), encoded by WP_078744636.1.
- H2O + Two linked disacharide tetrapeptide and tripeptide murein units (uncrosslinked, middle of chain) -> D-Alanine + Two linked disacharide tripeptide murein units (uncrosslinked, middle of chain) in the periplasm. Murein L,D-carboxypeptidase (murein4p3p) (periplasm) (EC 3.4.17.13), no gene assigned.
- 2 Undecaprenyl-diphospho-N-acetylmuramoyl-(N-acetylglucosamine)-L-ala-D-glu-meso-2,6-diaminopimeloyl-D-ala-D-ala [cytosol] -> 2 H+ [cytosol] + 2 Undecaprenyl diphosphate [cytosol] + Two linked disacharide pentapeptide murein units (uncrosslinked, middle of chain) [periplasm]. Murein polymerizing transglycosylase, encoded by WP_078746251.1 or (WP_078744183.1 and WP_078746251.1).
- Two linked disacharide pentapeptide murein units (uncrosslinked, middle of chain) -> D-Alanine + Two disacharide linked murein units, pentapeptide crosslinked tetrapeptide (A2pm->D-ala) (middle of chain) in the periplasm. Murein crosslinking transpeptidase 1A:(A2pm->D-ala) (periplasm), encoded by WP_078743796.1 or WP_078744633.1 or WP_078746251.1.
- H2O + Two disacharide linked murein units, pentapeptide crosslinked tetrapeptide (A2pm->D-ala) (middle of chain) -> D-Alanine + Two disacharide linked murein units, tetrapeptide corsslinked tetrapeptide (A2pm->D-ala) (middle of chain) in the periplasm. Murein D,D-carboxypeptidase (murein5px4p) (periplasm) (EC 3.4.16.4), encoded by WP_078744636.1.
- Two linked disacharide pentapeptide murein units (uncrosslinked, middle of chain) -> D-Alanyl-D-alanine + Two disacharide linked murein units, pentapeptide corsslinked tripeptide (A2pm->A2pm) (middle of chain) in the periplasm. Murein crosslinking transpeptidase 1B:(A2pm->A2pm) (periplasm), encoded by WP_078746251.1.
- H2O + Two linked disacharide pentapeptide murein units (uncrosslinked, middle of chain) -> D-Alanine + Two linked disacharide pentapeptide and tetrapeptide murein units (uncrosslinked, middle of chain) in the periplasm. Murein D,D-carboxypeptidase (murein5p5p) (periplasm) (EC 3.4.16.4), encoded by WP_078744636.1.
- H2O + Two linked disacharide pentapeptide and tetrapeptide murein units (uncrosslinked, middle of chain) -> D-Alanine + Two linked disacharide tetrapeptide murein units (uncrosslinked, middle of chain) in the periplasm. Murein D,D-carboxypeptidase (murein5p4p) (periplasm) (EC 3.4.16.4), encoded by WP_078744636.1.
- Undecaprenyl-diphospho-N-acetylmuramoyl-(N-acetylglucosamine)-L-ala-D-glu-meso-2,6-diaminopimeloyl-D-ala-D-ala [cytosol] + Two linked disacharide pentapeptide murein units (uncrosslinked, middle of chain) [periplasm] -> H+ [cytosol] + Undecaprenyl diphosphate [cytosol] + Three linked disacharide pentapeptide murein units (uncrosslinked, middle of chain) [periplasm]. Murein polymerizing transglycosylase 2 (three linked units), encoded by WP_078746251.1 or (WP_078744183.1 and WP_078746251.1).
- Three linked disacharide pentapeptide murein units (uncrosslinked, middle of chain) -> 2 D-Alanine + Three disacharide linked murein units (pentapeptide crosslinked tetrapeptide (A2pm->D-ala) tetrapeptide corsslinked tetrapeptide (A2pm->D-ala)) (middle of chain) in the periplasm. Murein crosslinking transpeptidase 1A:(A2pm->D-ala) (periplasm), encoded by WP_078743796.1 or WP_078744633.1 or WP_078746251.1.
- H2O + Three disacharide linked murein units (pentapeptide crosslinked tetrapeptide (A2pm->D-ala) tetrapeptide corsslinked tetrapeptide (A2pm->D-ala)) (middle of chain) -> D-Alanine + Three disacharide linked murein units (tetrapeptide crosslinked tetrapeptide (A2pm->D-ala) & tetrapeptide corsslinked tetrapeptide (A2pm->D-ala)) (middle of chain) in the periplasm. Murein D,D-carboxypeptidase (murein5px4px4p) (periplasm) (EC 3.4.16.4), encoded by WP_078744636.1.

Genes: WP_078743796.1, WP_078744633.1, WP_078746251.1, WP_078744636.1, WP_078744183.1

Subsystem: Murein Biosynthesis